Pathway: Pentose and glucuronate interconversions - Epidermidibacterium keratini
KEGG pathway eke00040
Organism: Epidermidibacterium keratini (Prokaryotes > Bacteria > Actinomycetota > Epidermidibacterium)
The steps and any description are KEGG's general ones. This genome's genes are matched to them by orthology.
Class: Metabolism > Carbohydrate metabolism

[Reactions]
UDP-glucose <=> UDP-glucuronate. UDP-glucose + H2O + 2 NAD+ <=> UDP-glucuronate + 2 NADH + 2 H+ (R00286, EC 1.1.1.22). Catalysed by UDPglucose 6-dehydrogenase: EK0264_12515, EK0264_08925.
Xylitol <=> D-Xylulose. Xylitol + NAD+ <=> D-Xylulose + NADH + H+ (R01896, EC 1.1.1.14). Catalysed by L-iditol 2-dehydrogenase: EK0264_11150.
D-Glucose 1-phosphate => UDP-glucose. UTP + D-Glucose 1-phosphate <=> Diphosphate + UDP-glucose (R00289, EC 2.7.7.9). Catalysed by UTP--glucose-1-phosphate uridylyltransferase: EK0264_13355.
D-Ribulose 5-phosphate <=> D-Xylulose 5-phosphate (R01529, EC 5.1.3.1). Catalysed by ribulose-phosphate 3-epimerase: rpe (EK0264_00960).
